(R)-mevalonate degradation in Streptococcus bovimastitidis

Class: Metabolic intermediate metabolism. Proteins placed by automatic annotation (unreviewed entries).

Sub-pathway: (S)-3-hydroxy-3-methylglutaryl-CoA from (R)-mevalonate
Step 1 of 1: hydroxymethylglutaryl-CoA reductase (EC 1.1.1.88). Genes: A9Q68_03275 (A0A1L8MQK1)
  (R)-mevalonate + 2 NAD(+) + CoA = (3S)-3-hydroxy-3-methylglutaryl-CoA + 2 NADH + 2 H(+) [RHEA:14833]
